Photosynthesis > calvin cycle
Fragaria vesca, MapMan bin assignment (PLAZA 5.0)

Identifier: 1.2
Parent bin: Photosynthesis
Child terms with annotated genes: Photosynthesis > calvin cycle > ribulose-1,5-bisphosphat carboxylase/oxygenase (RuBisCo) activity (21); Photosynthesis > calvin cycle > phosphopentose epimerase (1); Photosynthesis > calvin cycle > phosphoribulokinase (1); Photosynthesis > calvin cycle > NADPH-dependent malate dehydrogenase (1); Photosynthesis > calvin cycle > phosphoglycerate kinase (1); Photosynthesis > calvin cycle > glyceraldehyde 3-phosphate dehydrogenase (2); Photosynthesis > calvin cycle > triosephosphate isomerase (1); Photosynthesis > calvin cycle > fructose 1,6-bisphosphate aldolase (2); Photosynthesis > calvin cycle > fructose-1,6-bisphosphatase (1); Photosynthesis > calvin cycle > transketolase (1); Photosynthesis > calvin cycle > sedoheptulose-1,7-bisphosphatase (2); Photosynthesis > calvin cycle > ribose 5-phosphate isomerase (1)

Photosynthesis > calvin cycle > ribulose-1,5-bisphosphat carboxylase/oxygenase (RuBisCo) activity (21):
FvH4_1g03260, FvH4_1g09160, FvH4_2g02240, FvH4_2g29200, FvH4_3g12390, FvH4_3g24210, FvH4_3g28850, FvH4_3g31450, FvH4_3g36920, FvH4_3g45800, FvH4_4g08000, FvH4_4g27330, FvH4_4g28740, FvH4_4g30820, FvH4_5g07070, FvH4_6g02280, FvH4_6g13160, FvH4_6g26030, FvH4_7g08830, FvH4_7g22910, FvH4_7g26390

Photosynthesis > calvin cycle > phosphopentose epimerase (1):
- FvH4_5g14630

Photosynthesis > calvin cycle > phosphoribulokinase (1):
- FvH4_5g23520

Photosynthesis > calvin cycle > NADPH-dependent malate dehydrogenase (1):
FvH4_7g06530

Photosynthesis > calvin cycle > phosphoglycerate kinase (1):
- FvH4_3g14960

Photosynthesis > calvin cycle > glyceraldehyde 3-phosphate dehydrogenase (2):
FvH4_5g25760, FvH4_6g54460

Photosynthesis > calvin cycle > triosephosphate isomerase (1):
FvH4_2g02030

Photosynthesis > calvin cycle > fructose 1,6-bisphosphate aldolase (2):
- FvH4_2g10390
- FvH4_4g26450

Photosynthesis > calvin cycle > fructose-1,6-bisphosphatase (1):
FvH4_6g12370

Photosynthesis > calvin cycle > transketolase (1):
FvH4_7g11510

Photosynthesis > calvin cycle > sedoheptulose-1,7-bisphosphatase (2):
FvH4_7g23960, FvH4_3g15380

Photosynthesis > calvin cycle > ribose 5-phosphate isomerase (1):
- FvH4_6g03160
